Secondary metabolism > terpenoids > carotenoid biosynthesis > xanthophylls
Aegilops tauschii, MapMan bin assignment (PLAZA 5.0)

Identifier: 9.1.6.2
Parent bin: Secondary metabolism > terpenoids > carotenoid biosynthesis
Child terms with annotated genes: Secondary metabolism > terpenoids > carotenoid biosynthesis > xanthophylls > carotenoid hydroxylase activities (4); Secondary metabolism > terpenoids > carotenoid biosynthesis > xanthophylls > violaxanthin de-epoxidase (VDE) (1); Secondary metabolism > terpenoids > carotenoid biosynthesis > xanthophylls > zeaxanthin epoxidase (ZEP) (1); Secondary metabolism > terpenoids > carotenoid biosynthesis > xanthophylls > neoxanthin synthase (ABA4) (1); Secondary metabolism > terpenoids > carotenoid biosynthesis > xanthophylls > neoxanthin biosynthesis cofactor (NXD1) (1)

Secondary metabolism > terpenoids > carotenoid biosynthesis > xanthophylls > carotenoid hydroxylase activities (4):
- AET1Gv20526800
- AET2Gv20883500
- AET4Gv20755100
- AET6Gv20956300

Secondary metabolism > terpenoids > carotenoid biosynthesis > xanthophylls > violaxanthin de-epoxidase (VDE) (1):
- AET2Gv20635100

Secondary metabolism > terpenoids > carotenoid biosynthesis > xanthophylls > zeaxanthin epoxidase (ZEP) (1):
AET2Gv20718600

Secondary metabolism > terpenoids > carotenoid biosynthesis > xanthophylls > neoxanthin synthase (ABA4) (1):
AET3Gv20070600

Secondary metabolism > terpenoids > carotenoid biosynthesis > xanthophylls > neoxanthin biosynthesis cofactor (NXD1) (1):
AET1Gv20438600
